Minicystis-rosea (paromita98/RECONSTRUCTION-OF-GENOME-SCALE-METABOLIC-MODEL): androgen biosynthesis
Organism: Minicystis rosea
28 reactions.

- NADP + Testosterone <-> H+ + NADPH + Androstenedione in the cytosol. Testosterone:NADP+ 17-oxidoreductase (EC 1.1.1.64), no gene assigned.
- NAD + DHA <-> H+ + NADH + Androstenedione in the cytosol. 3beta-Hydroxyandrost-5-en-17-one:NAD+ 3-oxidoreductase/delta5-delta-4 isomerase (EC 1.1.1.145), no gene assigned.
- NADP + DHA <-> H+ + NADPH + Androstenedione in the cytosol. 3beta-Hydroxyandrost-5-en-17-one:NADP+ 3-oxidoreductase (EC 1.1.1.145), no gene assigned.
- 17alpha-Hydroxyprogesterone <-> Acetaldehyde + Androstenedione in the cytosol. 17alpha-Hydroxyprogesterone acetaldehyde-lyase (EC 1.14.14.32, 4.1.2.30), no gene assigned.
- 17alpha-Hydroxypregnenolone <-> Acetaldehyde + DHA in the cytosol. 17alpha-Hydroxypregnenolone acetaldehyde-lyase (EC 1.14.14.32, 4.1.2.30), no gene assigned.
- NAD + Pregnenolone <-> H+ + NADH + Progesterone in the cytosol. Pregnenolone:NAD+ 3-oxidoreductase (EC 1.1.1.145), no gene assigned.
- H+ + NADPH + Progesterone -> NADP + 5alpha-Pregnane-3,20-dione in the cytosol. 5alpha-pregnane-3,20-dione:NADP+ 5-oxidoreductase (EC 1.3.1.22, 1.3.1.4, 1.3.1.30), no gene assigned.
- NADP + Pregnenolone <-> H+ + NADPH + Progesterone in the cytosol. Pregnenolone:NADP+ 3-oxidoreductase (EC 1.1.1.145), no gene assigned.
- H+ + NADH + Testosterone <-> NAD + Androstenediol in the cytosol. Testosterone delta5-delat4-isomerase (EC 1.1.1.145), no gene assigned.
- H+ + NADPH + Testosterone <-> NADP + Androstenediol in the cytosol. Testosterone delta5-delat4-isomerase (EC 1.1.1.145), no gene assigned.
- H+ + NADPH + Cholestenone -> NADP + 5alpha-Cholestan-3-one in the cytosol. 5alpha-cholestan-3-one:NADP+ delta4-oxidoreductase (EC 1.3.1.22, 1.3.1.4, 1.3.1.30), no gene assigned.
- H+ + NADH + Cortisol <-> NAD + 11beta,17alpha,21-Trihydroxypregnenolone in the cytosol. Cortisol delta5-delat4-isomerase (EC 1.1.1.145), no gene assigned.
- H+ + NADPH + Cortisol <-> NADP + 11beta,17alpha,21-Trihydroxypregnenolone in the cytosol. Cortisol delta5-delat4-isomerase (EC 1.1.1.145), no gene assigned.
- H+ + NADPH + Cortisone -> NADP + 4,5alpha-Dihydrocortisone in the cytosol. 4,5alpha-dihydrocortisone:NADP+ delta4-oxidoreductase (EC 1.3.1.22, 1.3.1.4, 1.3.1.30), no gene assigned.
- NAD + 3beta-Hydroxy-delta5-steroid <-> H+ + NADH + 3-Oxo-delta5-steroid in the cytosol. 3beta-Hydroxy-delta5-steroid:NAD+ 3-oxidoreductase (EC 1.1.1.145), no gene assigned.
- 3-Oxo-delta5-steroid <-> 3-Oxo-delta4-steroid in the cytosol. 3-Oxo-delta5-steroid delta5-delat4-isomerase (EC 5.3.3.1), no gene assigned.
- NAD + 17alpha-Hydroxypregnenolone <-> H+ + NADH + 17alpha-Hydroxyprogesterone in the cytosol. 17alpha-Hydroxypregnenolone:NAD+ 3-oxidoreductase (EC 1.1.1.145), no gene assigned.
- NADP + 17alpha-Hydroxypregnenolone <-> H+ + NADPH + 17alpha-Hydroxyprogesterone in the cytosol. 17alpha-Hydroxypregnenolone:NADP+ 3-oxidoreductase (EC 1.1.1.145), no gene assigned.
- O2 + NADPH + 17alpha-Hydroxypregnenolone -> H2O + NADP + Acetate + DHA in the cytosol. 3beta-Hydroxyandrost-5-en-17-one acetaldehyde-lyase (EC 1.14.14.32, 4.1.2.30), no gene assigned.
- NAD + 21-Hydroxypregnenolone <-> H+ + NADH + DOC in the cytosol. 21-Hydroxypregnenolone:NAD+ 3-oxidoreductase (EC 1.1.1.145), no gene assigned.
- NADP + 21-Hydroxypregnenolone <-> H+ + NADPH + DOC in the cytosol. 21-Hydroxypregnenolone:NADP+ 3-oxidoreductase (EC 1.1.1.145), no gene assigned.
- H+ + NADPH + DOC -> NADP + Allopregnane-21-ol-3,20-dione in the cytosol. 5alpha-Dihydrodeoxycorticosterone:NADP+ 5-oxidoreductase (EC 1.3.1.22, 1.3.1.4, 1.3.1.30), no gene assigned.
- H+ + NADH + 4-Androsten-16alpha-ol-3,17-dione <-> NAD + 16alpha-Hydroxydehydroepiandrosterone in the cytosol. 16alpha-Hydroxyandrost-4-ene-3,17-dione delta5-delat4-isomerase (EC 1.1.1.145), no gene assigned.
- H+ + NADPH + 4-Androsten-16alpha-ol-3,17-dione <-> NADP + 16alpha-Hydroxydehydroepiandrosterone in the cytosol. 16alpha-Hydroxyandrost-4-ene-3,17-dione delta5-delat4-isomerase (EC 1.1.1.145), no gene assigned.
- H+ + NADH + Cortodoxone <-> NAD + 17alpha,21-Dihydroxypregnenolone in the cytosol. 11-Deoxycortisol delta5-delat4-isomerase (EC 1.1.1.145), no gene assigned.
- H+ + NADPH + Cortodoxone <-> NADP + 17alpha,21-Dihydroxypregnenolone in the cytosol. 11-Deoxycortisol delta5-delat4-isomerase (EC 1.1.1.145), no gene assigned.
- H+ + O2 + NADPH + 20alpha-Hydroxycholesterol -> H2O + NADP + 17alpha,20alpha-Dihydroxycholesterol in the cytosol. 20alpha-Hydroxycholesterol,hydrogen-donor:oxygen oxidoreductase (17-alpha-hydroxylating) (EC 1.14.14.19), no gene assigned.
- Campesterol <-> Campest-4-en-3beta-ol in the cytosol. Delta5-3-ketosteroid isomerase (EC 5.3.3.1), no gene assigned.